Organism: Paracoccus aminovorans. Proteins placed by automatic annotation (unreviewed entries).

Member: thymidylate synthase (FAD) (EC 2.1.1.148). Genes: thyX (SAMN04488021_1174, A0A1I3ATB3)
  dUMP + (6R)-5,10-methylene-5,6,7,8-tetrahydrofolate + NADPH + H(+) = dTMP + (6S)-5,6,7,8-tetrahydrofolate + NADP(+) [RHEA:29043]

Pathway: dTTP biosynthesis (pyrimidine metabolism) in Paracoccus aminovorans.
